# Peptidoglycan biosynthesis - Actinobacillus equuli subsp. equuli
KEGG pathway aeu00550
Organism: Actinobacillus equuli subsp. equuli (Prokaryotes > Bacteria > other Gammaproteobacteria > Actinobacillus)
Genes are placed on KEGG's reference pathway by orthology. The organism may not use every step.
Class: Metabolism > Glycan biosynthesis and metabolism

[Reactions]
UDP-N-acetyl-alpha-D-glucosamine => UDP-N-acetyl-3-(1-carboxyvinyl)-D-glucosamine. Phosphoenolpyruvate + UDP-N-acetyl-alpha-D-glucosamine <=> UDP-N-acetyl-3-(1-carboxyvinyl)-D-glucosamine + Orthophosphate (R00660, EC 2.5.1.7). Catalysed by UDP-N-acetylglucosamine 1-carboxyvinyltransferase: ACEE_00235.
UDP-N-acetyl-3-(1-carboxyvinyl)-D-glucosamine => UDP-N-acetylmuramate. UDP-N-acetylmuramate + NAD+ <=> UDP-N-acetyl-3-(1-carboxyvinyl)-D-glucosamine + NADH + H+ (R03191, EC 1.3.1.98). Catalysed by UDP-N-acetylmuramate dehydrogenase: murB (ACEE_10575).
UDP-N-acetylmuramate => UDP-N-acetylmuramoyl-L-alanine. ATP + UDP-N-acetylmuramate + L-Alanine <=> ADP + Orthophosphate + UDP-N-acetylmuramoyl-L-alanine (R03193, EC 6.3.2.8). Catalysed by UDP-N-acetylmuramate--alanine ligase: murC (ACEE_07385).
UDP-N-acetylmuramoyl-L-alanine => UDP-N-acetylmuramoyl-L-alanyl-D-glutamate. ATP + UDP-N-acetylmuramoyl-L-alanine + D-Glutamate <=> ADP + Orthophosphate + UDP-N-acetylmuramoyl-L-alanyl-D-glutamate (R02783, EC 6.3.2.9). Catalysed by UDP-N-acetylmuramoylalanine--D-glutamate ligase: murD (ACEE_07400).
UDP-N-acetylmuramoyl-L-alanyl-gamma-D-glutamyl-L-lysine + D-Alanyl-D-alanine => UDPMurNAc(oyl-L-Ala-D-gamma-Glu-L-Lys-D-Ala-D-Ala). ATP + UDP-N-acetylmuramoyl-L-alanyl-gamma-D-glutamyl-L-lysine + D-Alanyl-D-alanine <=> ADP + Orthophosphate + UDPMurNAc(oyl-L-Ala-D-gamma-Glu-L-Lys-D-Ala-D-Ala) (R04573, EC 6.3.2.10). Catalysed by UDP-N-acetylmuramoyl-tripeptide--D-alanyl-D-alanine ligase: murF (ACEE_07410).
UDPMurNAc(oyl-L-Ala-D-gamma-Glu-L-Lys-D-Ala-D-Ala) + di-trans,poly-cis-Undecaprenyl phosphate => MurAc(oyl-L-Ala-D-gamma-Glu-L-Lys-D-Ala-D-Ala)-diphospho-undecaprenol. UDPMurNAc(oyl-L-Ala-D-gamma-Glu-L-Lys-D-Ala-D-Ala) + di-trans,poly-cis-Undecaprenyl phosphate <=> UMP + MurAc(oyl-L-Ala-D-gamma-Glu-L-Lys-D-Ala-D-Ala)-diphospho-undecaprenol (R05629, EC 2.7.8.13). Catalysed by phospho-N-acetylmuramoyl-pentapeptide-transferase: mraY (ACEE_07405).
MurAc(oyl-L-Ala-D-gamma-Glu-L-Lys-D-Ala-D-Ala)-diphospho-undecaprenol => Undecaprenyl-diphospho-N-acetylmuramoyl-(N-acetylglucosamine)-L-alanyl-gamma-D-glutamyl-L-lysyl-D-alanyl-D-alanine. MurAc(oyl-L-Ala-D-gamma-Glu-L-Lys-D-Ala-D-Ala)-diphospho-undecaprenol + UDP-N-acetyl-alpha-D-glucosamine <=> Undecaprenyl-diphospho-N-acetylmuramoyl-(N-acetylglucosamine)-L-alanyl-gamma-D-glutamyl-L-lysyl-D-alanyl-D-alanine + UDP (R05662, EC 2.4.1.227). Catalysed by UDP-N-acetylglucosamine--N-acetylmuramyl-(pentapeptide) pyrophosphoryl-undecaprenol N-acetylglucosamine transferase: murG (ACEE_07390).
UDP-N-acetylmuramoyl-L-alanyl-D-glutamate => UDP-N-acetylmuramoyl-L-alanyl-gamma-D-glutamyl-meso-2,6-diaminopimelate. ATP + UDP-N-acetylmuramoyl-L-alanyl-D-glutamate + meso-2,6-Diaminoheptanedioate <=> ADP + Orthophosphate + UDP-N-acetylmuramoyl-L-alanyl-gamma-D-glutamyl-meso-2,6-diaminopimelate (R02788, EC 6.3.2.13). Catalysed by UDP-N-acetylmuramoyl-L-alanyl-D-glutamate--2,6-diaminopimelate ligase: murE (ACEE_07415).
UDP-N-acetylmuramoyl-L-alanyl-gamma-D-glutamyl-meso-2,6-diaminopimelate + D-Alanyl-D-alanine => UDP-N-acetylmuramoyl-L-alanyl-D-glutamyl-6-carboxy-L-lysyl-D-alanyl-D-alanine. ATP + UDP-N-acetylmuramoyl-L-alanyl-gamma-D-glutamyl-meso-2,6-diaminopimelate + D-Alanyl-D-alanine <=> ADP + Orthophosphate + UDP-N-acetylmuramoyl-L-alanyl-D-glutamyl-6-carboxy-L-lysyl-D-alanyl-D-alanine (R04617, EC 6.3.2.10). Catalysed by UDP-N-acetylmuramoyl-tripeptide--D-alanyl-D-alanine ligase: murF.
UDP-N-acetylmuramoyl-L-alanyl-D-glutamyl-6-carboxy-L-lysyl-D-alanyl-D-alanine + di-trans,poly-cis-Undecaprenyl phosphate => Undecaprenyl-diphospho-N-acetylmuramoyl-L-alanyl-D-glutamyl-meso-2,6-diaminopimeloyl-D-alanyl-D-alanine. UDP-N-acetylmuramoyl-L-alanyl-D-glutamyl-6-carboxy-L-lysyl-D-alanyl-D-alanine + di-trans,poly-cis-Undecaprenyl phosphate <=> UMP + Undecaprenyl-diphospho-N-acetylmuramoyl-L-alanyl-D-glutamyl-meso-2,6-diaminopimeloyl-D-alanyl-D-alanine (R05630, EC 2.7.8.13). Catalysed by phospho-N-acetylmuramoyl-pentapeptide-transferase: mraY.
Undecaprenyl-diphospho-N-acetylmuramoyl-L-alanyl-D-glutamyl-meso-2,6-diaminopimeloyl-D-alanyl-D-alanine => Undecaprenyl-diphospho-N-acetylmuramoyl-(N-acetylglucosamine)-L-alanyl-D-glutamyl-meso-2,6-diaminopimeloyl-D-alanyl-D-alanine. Undecaprenyl-diphospho-N-acetylmuramoyl-L-alanyl-D-glutamyl-meso-2,6-diaminopimeloyl-D-alanyl-D-alanine + UDP-N-acetyl-alpha-D-glucosamine <=> Undecaprenyl-diphospho-N-acetylmuramoyl-(N-acetylglucosamine)-L-alanyl-D-glutamyl-meso-2,6-diaminopimeloyl-D-alanyl-D-alanine + UDP (R05032, EC 2.4.1.227). Catalysed by UDP-N-acetylglucosamine--N-acetylmuramyl-(pentapeptide) pyrophosphoryl-undecaprenol N-acetylglucosamine transferase: murG.
UDP-N-acetyl-3-(1-carboxyvinyl)-D-glucosamine => UDP-N-acetylmuramate. UDP-N-acetylmuramate + NADP+ <=> UDP-N-acetyl-3-(1-carboxyvinyl)-D-glucosamine + NADPH + H+ (R03192, EC 1.3.1.98). Catalysed by UDP-N-acetylmuramate dehydrogenase: murB.
D-Alanine <=> D-Alanyl-D-alanine. ATP + 2 D-Alanine <=> ADP + Orthophosphate + D-Alanyl-D-alanine (R01150, EC 6.3.2.4). Catalysed by D-alanine-D-alanine ligase: ACEE_07380.
trans,trans-Farnesyl diphosphate => di-trans,poly-cis-Undecaprenyl diphosphate. trans,trans-Farnesyl diphosphate + 8 Isopentenyl diphosphate <=> di-trans,poly-cis-Undecaprenyl diphosphate + 8 Diphosphate (R06447, EC 2.5.1.31). Catalysed by undecaprenyl diphosphate synthase: ACEE_02425.

[Other genes on the map]
ACEE_04590: peptidoglycan transglycosylase [K03814; EC 2.4.99.28]
ACEE_06315: penicillin-binding protein [K05366; EC 2.4.99.28, 3.4.16.4]
mrcB (ACEE_08725): bifunctional glycosyl transferase/transpeptidase [K05365; EC 2.4.99.28, 3.4.16.4]
ACEE_09780: penicillin-binding protein 2 [K05515; EC 3.4.16.4]
ACEE_07420: cell division protein FtsI [K03587; EC 3.4.16.4]
ACEE_09795: D-alanyl-D-alanine carboxypeptidase [K07258; EC 3.4.16.4]
ACEE_01965: D-alanyl-D-alanine carboxypeptidase [K07259; EC 3.4.16.4, 3.4.21.-]
